Pathway: Tyrosine metabolism - Gallionella capsiferriformans
KEGG pathway gca00350
Organism: Gallionella capsiferriformans (Prokaryotes > Bacteria > Betaproteobacteria > Gallionella)
The steps and any description are KEGG's general ones. This genome's genes are matched to them by orthology.
Class: Metabolism > Amino acid metabolism

## Reactions
* L-Tyrosine <=> 3-(4-Hydroxyphenyl)pyruvate. L-Tyrosine + 2-Oxoglutarate <=> 3-(4-Hydroxyphenyl)pyruvate + L-Glutamate (R00734, EC 2.6.1.1, 2.6.1.9). Catalysed by aspartate aminotransferase: Galf_2171; histidinol-phosphate aminotransferase: Galf_0433, Galf_1141.
* 3,4-Dihydroxy-L-phenylalanine => Dopamine. 3,4-Dihydroxy-L-phenylalanine <=> Dopamine + CO2 (R02080, EC 4.1.1.28). Catalysed by aromatic-L-amino-acid/L-tryptophan decarboxylase: Galf_1039.
* L-Tyrosine => Tyramine. L-Tyrosine <=> Tyramine + CO2 (R00736, EC 4.1.1.28). Catalysed by aromatic-L-amino-acid/L-tryptophan decarboxylase: Galf_1039.

## Compounds on the reference map, across all species
Pyruvate; Succinate; L-Tyrosine; Fumarate; Phenol; Acetoacetate; Succinate semialdehyde; 3,4-Dihydroxy-L-phenylalanine; Tyramine; Hydroquinone; Homogentisate; L-Noradrenaline; 2,5-Dihydroxybenzoate; 4-Hydroxyphenylacetate; L-Adrenaline; 4-Coumarate; Dopaquinone; 4-Maleylacetoacetate; 3,5-Diiodo-L-tyrosine; 4-Fumarylacetoacetate; 3,4-Dihydroxyphenylacetate; 3-(4-Hydroxyphenyl)pyruvate; Maleic acid; L-Dopachrome; Thyroxine; Rosmarinate; Maleylpyruvate; N-Methyltyramine; Triiodothyronine; 3-Fumarylpyruvate; 3-Iodo-L-tyrosine; 2-Oxohept-3-enedioate; 4-Chlorophenylacetate; Dopamine; 4-Hydroxyphenylacetaldehyde; (R)-3-(4-Hydroxyphenyl)lactate; 3,4-Dihydroxyphenylacetaldehyde; 3-(3,4-Dihydroxyphenyl)pyruvate; 5-Carboxy-2-oxohept-3-enedioate; 5,6-Dihydroxyindole-2-carboxylate; 5-Carboxymethyl-2-hydroxymuconate; 3-Amino-3-(4-hydroxyphenyl)propanoate; 2-Hydroxy-5-carboxymethylmuconate semialdehyde; 4-(L-Alanin-3-yl)-2-hydroxy-cis,cis-muconate 6-semialdehyde; 5-(L-Alanin-3-yl)-2-hydroxy-cis,cis-muconate 6-semialdehyde; 4-Hydroxyphenylacetyl-CoA; 2-Hydroxy-3-(4-hydroxyphenyl)propenoate; 3,4-Dihydroxyphenylethyleneglycol; 3,4-Dihydroxymandelaldehyde; 5,6-Dihydroxyindole; Indole-5,6-quinone; 3,4-Dihydroxymandelate; 3-Methoxy-4-hydroxyphenylacetaldehyde; Homovanillate; 3-Methoxy-4-hydroxyphenylglycolaldehyde; 3-Methoxy-4-hydroxymandelate; Gentisate aldehyde; 3-Methoxytyramine; L-Metanephrine; L-Normetanephrine; 3-Hydroxyphenylacetate; 3-Methoxy-4-hydroxyphenylethyleneglycol; 4-Hydroxyphenylacetylglutamic acid; p-Hydroxyphenylacetylglycine; 2-Hydroxyhepta-2,4-dienedioate; 2-Carboxy-2,3-dihydro-5,6-dihydroxyindole; 4-Hydroxyphenylethanol; Salidroside; Stizolobate; Stizolobinate; Hordenine; 2,4-Dihydroxyhept-2-enedioate; 3,4-Dihydroxyphenylpropanoate; Cysteinyldopa; Phaeomelanin; Eumelanin; 5,6-Indolequinone-2-carboxylic acid; (R)-3-(3,4-Dihydroxyphenyl)lactate; Atromentin

## Related pathways
* Citrate cycle (TCA cycle); Phenylalanine metabolism; Phenylalanine, tyrosine and tryptophan biosynthesis; Pyruvate metabolism; Butanoate metabolism
